One subsystem of AGORA2 Corynebacterium bouchesdurhonense DSM 100846, a genome-scale metabolic model of Corynebacterium bouchesdurhonense DSM 100846, version 2.01: 10 reactions and 10 genes.

reaction | equation | compartment | EC | gene rule | PMID
dihydrodipicolinate synthase | L-Aspartate 4-semialdehyde + Pyruvate → 2,3-Dihydrodipicolinate + 2 Water + proton | cytosol | 4.3.3.7 | BN4252_RS03650 | -
dihydrodipicolinate reductase (NADPH) | 2,3-Dihydrodipicolinate + proton + Nicotinamide adenine dinucleotide phosphate - reduced → Nicotinamide adenine dinucleotide phosphate + 2,3,4,5-Tetrahydrodipicolinate | cytosol | 1.3.1.26 | BN4252_RS03660 | -
2,3,4,5-Tetrahydrodipicolinate:NAD+ oxidoreductase | Nicotinamide adenine dinucleotide + 2,3,4,5-Tetrahydrodipicolinate ⇌ 2,3-Dihydrodipicolinate + proton + Nicotinamide adenine dinucleotide - reduced | cytosol | - | BN4252_RS03660 | -
tetrahydrodipicolinate succinylase | Water + Succinyl-CoA + 2,3,4,5-Tetrahydrodipicolinate → Coenzyme A + N-Succinyl-2-L-amino-6-oxoheptanedioate | cytosol | 2.3.1.117 | BN4252_RS06195 | -
succinyldiaminopimelate transaminase | 2-Oxoglutarate + N-Succinyl-LL-2,6-diaminoheptanedioate ⇌ L-glutamate + N-Succinyl-2-L-amino-6-oxoheptanedioate | cytosol | 2.6.1.17 | BN4252_RS00750 | -
L-2-Amino-6-oxopimelate conversion to 2,3,4,5-Tetrahydrodipicolinate (spontaneous) | L-2-Amino-6-oxopimelate → Water + proton + 2,3,4,5-Tetrahydrodipicolinate | cytosol | - | - | -
glutarate-semialdehyde:NAD+ oxidoreductase | Water + Nicotinamide adenine dinucleotide + 5-Oxopentanoate ⇌ Glutarate + 2 proton + Nicotinamide adenine dinucleotide - reduced | cytosol | 1.2.1.20 | BN4252_RS03675 | -
succinyl-diaminopimelate desuccinylase | Water + N-Succinyl-LL-2,6-diaminoheptanedioate → LL-2,6-Diaminoheptanedioate + Succinate | cytosol | 3.5.1.18 | BN4252_RS06180 | -
diaminopimelate epimerase | LL-2,6-Diaminoheptanedioate ⇌ meso-2,6-Diaminoheptanedioate | cytosol | 5.1.1.7 | BN4252_RS02120 or BN4252_RS02375 | -
diaminopimelate decarboxylase | meso-2,6-Diaminoheptanedioate + proton → Carbon dioxide + L-lysine | cytosol | 4.1.1.20 | BN4252_RS05880 or BN4252_RS05130 | -

Genes: BN4252_RS05880, BN4252_RS05130, BN4252_RS02120, BN4252_RS02375, BN4252_RS03660, BN4252_RS03650, BN4252_RS03675, BN4252_RS06180, BN4252_RS00750, BN4252_RS06195

Subsystem: Lysine metabolism